L-proline degradation into L-glutamate in Spirosoma aureum

Class: Amino-acid degradation. Proteins placed by automatic annotation (unreviewed entries).

Sub-pathway: L-glutamate from L-proline
Step 2 of 2: L-glutamate gamma-semialdehyde dehydrogenase (EC 1.2.1.88). Genes: pruA (G8759_01835, A0A6G9AGN1)
  L-glutamate 5-semialdehyde + NAD(+) + H2O = L-glutamate + NADH + 2 H(+) [RHEA:30235]
